A KEGG organism pathway
Organism: Borrelia miyamotoi CT14D4 (Prokaryotes > Bacteria > Spirochaetota > Borrelia)
The steps and any description are KEGG's general ones. This genome's genes are matched to them by orthology.

[Reactions]
* di-trans,poly-cis-Undecaprenyl diphosphate => di-trans,poly-cis-Undecaprenyl phosphate. di-trans,poly-cis-Undecaprenyl diphosphate + H2O <=> di-trans,poly-cis-Undecaprenyl phosphate + Orthophosphate (R05627, EC 3.6.1.27). Catalysed by undecaprenyl-diphosphatase: RJ61_01260.
* UDP-D-glucose + 1,2-Diacyl-sn-glycerol => alpha-Glc-DAG. UDP-D-glucose + 1,2-Diacyl-sn-glycerol <=> UDP + alpha-Glc-DAG (R12902, EC 2.4.1.337). Catalysed by 1,2-diacylglycerol 3-alpha-glucosyltransferase: RJ61_02215.

This pathway is Teichoic acid biosynthesis - Borrelia miyamotoi CT14D4.
KEGG pathway bmiy00552
Class: Metabolism > Glycan biosynthesis and metabolism
